uracil degradation I (reductive)

Organism: Zea mays CML103
Source: MaizeGDB_E2P2_CML103 E2P2 pathway table (computationally predicted pathway/genome database)

Reaction steps:
1. uracil + NADPH + H+ => 5,6-dihydrouracil + NADP+ (EC 1.3.1.2; 1.3.1.2-RXN)
   no enzyme is linked to this step in the database
2. H2O + 5,6-dihydrouracil => H+ + 3-ureidopropanoate (EC 3.5.2.2; DIHYDROPYRIMIDINASE-RXN)
   enzyme: dihydropyrimidinase, encoded by Zm00021ab151720, Zm00021ab257370, Zm00021ab439240
3. 3-ureidopropanoate + H2O + 2 H+ => β-alanine + ammonium + CO2 (EC 3.5.1.6; BETA-UREIDOPROPIONASE-RXN)
   enzyme: beta-ureidopropionase, encoded by Zm00021ab327230

Genes (4): Zm00021ab151720, Zm00021ab257370, Zm00021ab439240, Zm00021ab327230

Identifier: PWY-3982
Synonyms: β-alanine biosynthesis
Pathway class: β Alanine Biosynthesis; Uracil Degradation
Linked pathways: uracil -> pyrimidine deoxyribonucleosides degradation
Evidence in the reference record: computational

Summary (from the reference record of this pathway):
General Information: Pyrimidines can be catabolized through three different pathways. The best characterized is the reductive pathway (this pathway and thymine degradation(reductive)) in which pyrimidines are reduced toβ-amino acids, CO2 and ammonia. The pathway is found in mammals, microorganisms and plants [PMID 13428755, 13416173, 8650301]. The oxidative pathway is only found in a few bacterial species and has not been characterized nearly as well. In it uracil is converted to urea and malonate via barbiturate [PMID 12981104, 14955523]. A third pathway has recently been discovered in E. coli and other bacteria, but has not been characterized yet [PMID 16540542]. β-alanine is a central component of (R)-pantothenate and γ-butyrobetaine biosynthesis. In bacteria the synthesis of β-alanine occurs through the decarboxylation of L-aspartate. This route of biosynthesis however appears to be unique to prokaryotes and absent in eukaryotes. In several plants species as well as mammals β-alanine was shown to be derived from the degradation of uracil [PMID 8650301]. Radiotracer experiments in germinating grains of Triticum sativum and whole plants of Limonium latifolium showed that uracil can be efficiently converted to the β-alanine. Experiments in Arabidopsis plants indicate that pyrimidine degradation may play an important role in re-allocating nitrogen stored in pyrimidines to general nitrogen metabolism pathways under conditions of low nitrogen [PMID 19413687]. In Arabidopsis thaliana: In Arabidopsis thaliana, at least three different enzymes have been linked to this pathway based on mutant phenotypes. Mutant plants (pyd1, pyd2, and pyd3) have increased levels of uracil and decreased release of labeled CO2 from C14-labeled uracil [PMID 19413687]. Furthermore, pyd2 and pyd3 mutants cannot survive on uracil as their sole nitrogen source indicating that these two enzymes are required for uracil catabolism. pyd1 mutants can survive on uracil and have a higher fraction of labeled uracil metabolized than the other two mutants suggesting that another may catalyze the first reaction in the pathway or that an alternative route of uracil degradation that still includes the second and and third reactions shown in this pathway [PMID 19413687]. Transcripts of all three Arabidopsis genes associated with this pathway (PYD1, 2, and 3), are up-regulated by growth under low nitrogen conditions or in the presence of high levels of uracil [PMID 19413687]. Currently, very little is known about the sub-cellular compartmentation of this pathway. But, the finding that PYD1 localizes to the plastid, PYD2 to the secretory system, and PYD3 to the cytosol indicates that this degradation pathway may be associated with more than one organelle [PMID 19413687] and that various intermediates may need to be transported during the catabolic process.
